One subsystem of EMBL GEMs Rhodovibrio salinarum DSM 9154, a genome-scale metabolic model of Rhodovibrio salinarum DSM 9154: 11 reactions and 1 gene.
The model file names no subsystems; reactions are grouped by the subsystem or pathway that their identifiers have in BiGG, VMH, KEGG or MetaCyc, so a group may be only a fragment of its pathway.

- 3 H+ + (S)-Methylmalonyl-CoA + 2 NADPH + Arachidic acid → CO2 + CoA + H2O + 2 NADP+ + Methyl behenic acid in the cytosol. FASm220, encoded by WP_027289581.1.
- 3 H+ + (S)-Methylmalonyl-CoA + 2 NADPH + Methyl behenic acid → CO2 + CoA + H2O + 2 NADP+ + Dimethyl lignoceric acid in the cytosol. FASm240, encoded by WP_027289581.1.
- 3 H+ + (S)-Methylmalonyl-CoA + 2 NADPH + Dimethyl lignoceric acid → CO2 + CoA + H2O + 2 NADP+ + Tri-methyl hexacosanoate in the cytosol. FASm260, encoded by WP_027289581.1.
- 3 H+ + (S)-Methylmalonyl-CoA + 2 NADPH + Tri-methyl hexacosanoate → CO2 + CoA + H2O + 2 NADP+ + Tetra-methyl octacosanoate in the cytosol. FASm280, encoded by WP_027289581.1.
- 2 H+ + 2 Tetra-methyl octacosanoate + Phthiocerol A → 2 H2O + Phthiocerol dimycocerosate A (Mtb) in the cytosol. PDIMAS, no gene assigned.
- 5 L Glutamyl L alanine → L-Alanine + 5-Oxoproline in the cytosol. GGLUCT2, no gene assigned.
- Acyl carrier protein + Arachidyl coenzyme A ⇌ CoA + Eicosanoyl-ACP (n-C20:0) in the cytosol. ARACHTA, no gene assigned.
- 14 H+ + 2 Malonyl-CoA + 2 (S)-Methylmalonyl-CoA + 10 NADPH + Eicosanoyl-ACP (n-C20:0) → 2 CO2 + 4 CoA + 5 H2O + 10 NADP+ + Phthiocerol precursor bound ACP in the cytosol. PREPTHS, no gene assigned.
- H2O + Phthiocerol precursor bound ACP → Acyl carrier protein + H+ + Phthiocerol precursor in the cytosol. PREPHACPH, no gene assigned.
- H+ + Phthiocerol precursor → CO2 + Phthiodolone in the cytosol. PHTHDLS, no gene assigned.
- S-Adenosyl-L-methionine + NADPH + Phthiodolone → S-Adenosyl-L-homocysteine + NADP+ + Phthiocerol A in the cytosol. PHTHS, no gene assigned.

Subsystem: Membrane Metabolism